L-valine degradation in Corynebacterium pilosum

Class: Amino-acid degradation. Proteins placed by automatic annotation (unreviewed entries).

Member: 3-hydroxyisobutyrate dehydrogenase (EC 1.1.1.31). Genes: mmsB_2 (NCTC11862_01613, A0A376CN16)
  3-hydroxy-2-methylpropanoate + NAD(+) = 2-methyl-3-oxopropanoate + NADH + H(+) [RHEA:17681]
